Organism: Sulfoacidibacillus thermotolerans. Proteins placed by automatic annotation (unreviewed entries).

Member: purine-nucleoside phosphorylase (EC 2.4.2.1). Genes: BM613_10530 (A0A2U3D722)
  a purine D-ribonucleoside + phosphate = a purine nucleobase + alpha-D-ribose 1-phosphate [RHEA:19805]

Pathway: purine nucleoside salvage (purine metabolism) in Sulfoacidibacillus thermotolerans.
